L-alanine degradation via transaminase pathway in Brettanomyces bruxellensis

Class: Amino-acid degradation. Proteins placed by automatic annotation (unreviewed entries).

Other members. Genes: ALT1 (DEBR0S5_07536G, A0A7D9H1P0)
